N(7)-methylguanine-tRNA biosynthesis in Achromobacter pestifer

Class: tRNA modification. Proteins placed by automatic annotation (unreviewed entries).

Member: tRNA (guanine(46)-N(7))-methyltransferase (EC 2.1.1.33). Genes: trmB (LMG3431_02523, A0A6S6YXP6), trmB (FOC84_16395, A0A7D4DZM6)
  guanosine(46) in tRNA + S-adenosyl-L-methionine = N(7)-methylguanosine(46) in tRNA + S-adenosyl-L-homocysteine [RHEA:42708]
